A KEGG organism pathway
Organism: Takifugu rubripes (torafugu) (Eukaryotes > Animals > Fishes > other Teleostei)
Genes are placed on KEGG's reference pathway by orthology. The organism may not use every step.

Reaction sequence 1:
1. (6Z,9Z,12Z,15Z,18Z,21Z)-Tetracosahexaenoyl-CoA => (2E,6Z,9Z,12Z,15Z,18Z,21Z)-Tetracosaheptaenoyl-CoA. (6Z,9Z,12Z,15Z,18Z,21Z)-Tetracosahexaenoyl-CoA + Oxygen <=> (2E,6Z,9Z,12Z,15Z,18Z,21Z)-Tetracosaheptaenoyl-CoA + Hydrogen peroxide (R07934, EC 1.3.3.6). Catalysed by acyl-CoA oxidase: acox1 (101072207), acox3 (101077705).
2. (2E,6Z,9Z,12Z,15Z,18Z,21Z)-Tetracosaheptaenoyl-CoA => (3R,6Z,9Z,12Z,15Z,18Z,21Z)-3-Hydroxytetracosahexaenoyl-CoA. (3R,6Z,9Z,12Z,15Z,18Z,21Z)-3-Hydroxytetracosahexaenoyl-CoA <=> (2E,6Z,9Z,12Z,15Z,18Z,21Z)-Tetracosaheptaenoyl-CoA + H2O (R07935, EC 4.2.1.119). Catalysed by (3R)-3-hydroxyacyl-CoA dehydrogenase / 3a,7a,12a-trihydroxy-5b-cholest-24-enoyl-CoA hydratase / enoyl-CoA hydratase 2: hsd17b4 (101062498).
3. (3R,6Z,9Z,12Z,15Z,18Z,21Z)-3-Hydroxytetracosahexaenoyl-CoA => (6Z,9Z,12Z,15Z,18Z,21Z)-3-Oxotetracosahexaenoyl-CoA. (3R,6Z,9Z,12Z,15Z,18Z,21Z)-3-Hydroxytetracosahexaenoyl-CoA + NAD+ <=> (6Z,9Z,12Z,15Z,18Z,21Z)-3-Oxotetracosahexaenoyl-CoA + NADH + H+ (R07936, EC 1.1.1.-). Catalysed by (3R)-3-hydroxyacyl-CoA dehydrogenase / 3a,7a,12a-trihydroxy-5b-cholest-24-enoyl-CoA hydratase / enoyl-CoA hydratase 2: hsd17b4.
4. (6Z,9Z,12Z,15Z,18Z,21Z)-3-Oxotetracosahexaenoyl-CoA => (4Z,7Z,10Z,13Z,16Z,19Z)-Docosahexaenoyl-CoA. (4Z,7Z,10Z,13Z,16Z,19Z)-Docosahexaenoyl-CoA + Acetyl-CoA <=> CoA + (6Z,9Z,12Z,15Z,18Z,21Z)-3-Oxotetracosahexaenoyl-CoA (R07937, EC 2.3.1.16, 2.3.1.176). Catalysed by acetyl-CoA acyltransferase 1: acaa1 (101063902); sterol carrier protein 2: scp2a (101069006).
5. New starting compound: (6Z,9Z,12Z,15Z,18Z)-Tetracosapentaenoyl-CoA => (2E,6Z,9Z,12Z,15Z,18Z)-Tetracosahexaenoyl-CoA. (6Z,9Z,12Z,15Z,18Z)-Tetracosapentaenoyl-CoA + Oxygen <=> (2E,6Z,9Z,12Z,15Z,18Z)-Tetracosahexaenoyl-CoA + Hydrogen peroxide (R07950, EC 1.3.3.6). Catalysed by acyl-CoA oxidase: acox1, acox3.
6. (2E,6Z,9Z,12Z,15Z,18Z)-Tetracosahexaenoyl-CoA => (3R,6Z,9Z,12Z,15Z,18Z)-3-Hydroxytetracosapentaenoyl-CoA. (3R,6Z,9Z,12Z,15Z,18Z)-3-Hydroxytetracosapentaenoyl-CoA <=> (2E,6Z,9Z,12Z,15Z,18Z)-Tetracosahexaenoyl-CoA + H2O (R07951, EC 4.2.1.119). Catalysed by (3R)-3-hydroxyacyl-CoA dehydrogenase / 3a,7a,12a-trihydroxy-5b-cholest-24-enoyl-CoA hydratase / enoyl-CoA hydratase 2: hsd17b4.
7. (3R,6Z,9Z,12Z,15Z,18Z)-3-Hydroxytetracosapentaenoyl-CoA => (6Z,9Z,12Z,15Z,18Z)-3-Oxotetracosapentaenoyl-CoA. (3R,6Z,9Z,12Z,15Z,18Z)-3-Hydroxytetracosapentaenoyl-CoA + NAD+ <=> (6Z,9Z,12Z,15Z,18Z)-3-Oxotetracosapentaenoyl-CoA + NADH + H+ (R07952, EC 1.1.1.-). Catalysed by (3R)-3-hydroxyacyl-CoA dehydrogenase / 3a,7a,12a-trihydroxy-5b-cholest-24-enoyl-CoA hydratase / enoyl-CoA hydratase 2: hsd17b4.
8. (6Z,9Z,12Z,15Z,18Z)-3-Oxotetracosapentaenoyl-CoA => (4Z,7Z,10Z,13Z,16Z)-Docosapentaenoyl-CoA. (4Z,7Z,10Z,13Z,16Z)-Docosapentaenoyl-CoA + Acetyl-CoA <=> CoA + (6Z,9Z,12Z,15Z,18Z)-3-Oxotetracosapentaenoyl-CoA (R07953, EC 2.3.1.16, 2.3.1.176). Catalysed by acetyl-CoA acyltransferase 1: acaa1; sterol carrier protein 2: scp2a.

Further reactions:
* (4Z,7Z,10Z,13Z,16Z,19Z)-Docosahexaenoyl-CoA => (4Z,7Z,10Z,13Z,16Z,19Z)-Docosahexaenoic acid. (4Z,7Z,10Z,13Z,16Z,19Z)-Docosahexaenoyl-CoA + H2O <=> CoA + (4Z,7Z,10Z,13Z,16Z,19Z)-Docosahexaenoic acid (R08180, EC 3.1.2.2). Catalysed by acyl-coenzyme A thioesterase 1/2/4: 101070226, 101071155, 101071207, 101077058.
* Palmitoyl-CoA => Hexadecanoic acid. Palmitoyl-CoA + H2O <=> CoA + Hexadecanoic acid (R01274, EC 3.1.2.2). Catalysed by acyl-coenzyme A thioesterase 1/2/4: 101070226, 101071155, 101071207, 101077058; acyl-coenzyme A thioesterase 7: acot7 (101075291).
* Palmitoyl-CoA => 3-Oxostearoyl-CoA + CO2 + CoA. Malonyl-CoA + Palmitoyl-CoA <=> 3-Oxostearoyl-CoA + CoA + CO2 (R07758, EC 2.3.1.199). Catalysed by elongation of very long chain fatty acids protein 6: elovl6 (101061056), elovl6l (101064278), 101069419.
* 3-Oxostearoyl-CoA + NADPH + H+ => NADP+ + 3-Hydroxyoctadecanoyl-CoA. 3-Oxostearoyl-CoA + NADPH + H+ <=> 3-Hydroxyoctadecanoyl-CoA + NADP+ (R07759, EC 1.1.1.330). Catalysed by 17beta-estradiol 17-dehydrogenase / very-long-chain 3-oxoacyl-CoA reductase: hsd17b12a (101067779), hsd17b12b (101069843), hsd20b2 (101072347).
* 3-Hydroxyoctadecanoyl-CoA => (2E)-Octadecenoyl-CoA. 3-Hydroxyoctadecanoyl-CoA <=> (2E)-Octadecenoyl-CoA + H2O (R07760, EC 4.2.1.134). Catalysed by very-long-chain (3R)-3-hydroxyacyl-CoA dehydratase: 101065304, hacd4 (101067691), hacd2 (101070268), hacd3 (101071733), hacd1 (101071736).
* NADPH + H+ + (2E)-Octadecenoyl-CoA => Stearoyl-CoA. (2E)-Octadecenoyl-CoA + NADPH + H+ <=> Stearoyl-CoA + NADP+ (R07761, EC 1.3.1.93). Catalysed by very-long-chain enoyl-CoA reductase: 101061272, tecrb (101070143), tecra (101076261).
* Stearoyl-CoA => Oleoyl-CoA. Stearoyl-CoA + 2 Ferrocytochrome b5 + Oxygen + 2 H+ <=> Oleoyl-CoA + 2 Ferricytochrome b5 + 2 H2O (R02222, EC 1.14.19.1). Catalysed by stearoyl-CoA desaturase (Delta-9 desaturase): scd (777946), scdb (777947).
* Oleoyl-CoA => (9Z)-Octadecenoic acid. Oleoyl-CoA + H2O <=> CoA + (9Z)-Octadecenoic acid (R08176, EC 3.1.2.2). Catalysed by acyl-coenzyme A thioesterase 1/2/4: 101070226, 101071155, 101071207, 101077058; acyl-coenzyme A thioesterase 7: acot7.
* gamma-Linolenoyl-CoA => (6Z,9Z,12Z)-Octadecatrienoic acid. gamma-Linolenoyl-CoA + H2O <=> CoA + (6Z,9Z,12Z)-Octadecatrienoic acid (R08181, EC 3.1.2.2). Catalysed by acyl-coenzyme A thioesterase 1/2/4: 101070226, 101071155, 101071207, 101077058; acyl-coenzyme A thioesterase 7: acot7.
* Linoleoyl-CoA => Linoleate. Linoleoyl-CoA + H2O <=> CoA + Linoleate (R08177, EC 3.1.2.2). Catalysed by acyl-coenzyme A thioesterase 1/2/4: 101070226, 101071155, 101071207, 101077058; acyl-coenzyme A thioesterase 7: acot7.
* (9Z,12Z,15Z)-Octadecatrienoyl-CoA => (9Z,12Z,15Z)-Octadecatrienoic acid. (9Z,12Z,15Z)-Octadecatrienoyl-CoA + H2O <=> CoA + (9Z,12Z,15Z)-Octadecatrienoic acid (R08178, EC 3.1.2.2). Catalysed by acyl-coenzyme A thioesterase 1/2/4: 101070226, 101071155, 101071207, 101077058; acyl-coenzyme A thioesterase 7: acot7.
* Stearoyl-CoA => Octadecanoic acid. Stearoyl-CoA + H2O <=> CoA + Octadecanoic acid (R08174, EC 3.1.2.2). Catalysed by acyl-coenzyme A thioesterase 1/2/4: 101070226, 101071155, 101071207, 101077058; acyl-coenzyme A thioesterase 7: acot7.
* Eicosanoyl-CoA => Icosanoic acid. Eicosanoyl-CoA + H2O <=> CoA + Icosanoic acid (R08175, EC 3.1.2.2). Catalysed by acyl-coenzyme A thioesterase 1/2/4: 101070226, 101071155, 101071207, 101077058.
* (5Z,8Z,11Z,14Z,17Z)-Icosapentaenoyl-CoA => (5Z,8Z,11Z,14Z,17Z)-Icosapentaenoic acid. (5Z,8Z,11Z,14Z,17Z)-Icosapentaenoyl-CoA + H2O <=> CoA + (5Z,8Z,11Z,14Z,17Z)-Icosapentaenoic acid (R08179, EC 3.1.2.2). Catalysed by acyl-coenzyme A thioesterase 1/2/4: 101070226, 101071155, 101071207, 101077058.
* 8,11,14-Eicosatrienoyl-CoA => Dihomo-gamma-linolenate. 8,11,14-Eicosatrienoyl-CoA + H2O <=> CoA + Dihomo-gamma-linolenate (R08182, EC 3.1.2.2). Catalysed by acyl-coenzyme A thioesterase 1/2/4: 101070226, 101071155, 101071207, 101077058.
* Arachidonyl-CoA => Arachidonate. Arachidonyl-CoA + H2O <=> CoA + Arachidonate (R08183, EC 3.1.2.2). Catalysed by acyl-coenzyme A thioesterase 1/2/4: 101070226, 101071155, 101071207, 101077058.
* Palmitoyl-CoA => Palmitoleoyl-CoA. Palmitoyl-CoA + 2 Ferrocytochrome b5 + Oxygen + 2 H+ <=> Palmitoleoyl-CoA + 2 Ferricytochrome b5 + 2 H2O (R12173, EC 1.14.19.1). Catalysed by stearoyl-CoA desaturase (Delta-9 desaturase): scd, scdb.

Other genes on the map:
* elovl5 (101070965): elongation of very long chain fatty acids protein 5 [K10244; EC 2.3.1.199]
* elovl1a (101078198): elongation of very long chain fatty acids protein 1-like [K10247; EC 2.3.1.199]
* elovl1b (101078639): elongation of very long chain fatty acids protein 1-like [K10247; EC 2.3.1.199]
* elovl4a (101065200): elongation of very long chain fatty acids protein 4-like [K10249; EC 2.3.1.199]
* 101072132: elongation of very long chain fatty acids protein 4 isoform X2 [K10249; EC 2.3.1.199]
* elovl8b (101075102): elongation of very long chain fatty acids protein 4-like [K10249; EC 2.3.1.199]
* elovl7a (101064204): elongation of very long chain fatty acids protein 7 [K10250; EC 2.3.1.199]

This pathway is Biosynthesis of unsaturated fatty acids - Takifugu rubripes (torafugu).
KEGG pathway tru01040
Class: Metabolism > Lipid metabolism

Modules complete in this genome:
* Fatty acid elongation in endoplasmic reticulum (M00415)
* beta-Oxidation, peroxisome, VLCFA (M00861)
